# Cellular respiration > oxidative phosphorylation > ATP synthase complex > regulation

Organism: Chenopodium quinoa
Source: MapMan bin assignment (MapMan store resource 546)

Cellular respiration > oxidative phosphorylation > ATP synthase complex > regulation > regulatory protein (IF1) (1):
- aur62042085-ra

Identifier: 2.4.6.4
Parent bin: Cellular respiration > oxidative phosphorylation > ATP synthase complex
Child terms with annotated genes: Cellular respiration > oxidative phosphorylation > ATP synthase complex > regulation > regulatory protein (IF1) (1)
